MapMan bin: Cell wall organisation > pectin > rhamnogalacturonan I
Species: Solanum lycopersicum
Database: MapMan bin assignment (PLAZA 5.0)
Identifier: 21.3.2
Parent bin: Cell wall organisation > pectin
Child terms with annotated genes: Cell wall organisation > pectin > rhamnogalacturonan I > biosynthesis (8); Cell wall organisation > pectin > rhamnogalacturonan I > modification and degradation (36)

Cell wall organisation > pectin > rhamnogalacturonan I > biosynthesis (8):
LOC101245716, LOC101259294, LOC101260298, LOC101263008, LOC101263915, LOC101265902, Solyc04g082950.4, Solyc05g013140.4

Cell wall organisation > pectin > rhamnogalacturonan I > modification and degradation (36):
Arf/Xyl1 Arf/Xyl2 Arf/Xyl3 Arf/Xyl4 LOC101245759 LOC101247562 LOC101247762 LOC101248100 LOC101250652 LOC101251789 LOC101252430 LOC101253584 LOC101253891 LOC101253933 LOC101254615 LOC101258163 LOC101258907 LOC101259611 LOC101260450 LOC101261106 LOC101264005 LOC101267764 LOC101268055 LOC104645427 LOC543515
LOC543517 Solyc02g091680.4 Solyc04g081120.1 Solyc06g062660.4 Solyc10g047030.3 TBG1 TBG2 TBG3 TBG4 TBG5 TBG6
